Organism: Vibrio parahaemolyticus RIMD 2210633 RIMD 2210633 sub RIMD 2210633, genome GCF_000196095.1 (Gammaproteobacteria); 11 of 11 orthologous groups of one pathway present.

- IlvA, Threonine deaminase (COG1171; EC 4.3.1.19): VP_RS15185 (WP_005481158.1, 515 aa)
  L-threonine = 2-oxobutanoate + NH4(+)
- IlvB, Acetolactate synthase large subunit (COG0028; EC 2.2.1.6): VP_RS01700 (WP_005480580.1, 574 aa), VP_RS15165 (WP_005461385.1, 548 aa)
  2 pyruvate + H(+) = (2S)-2-acetolactate + CO2
- IlvH, Acetolactate synthase small subunit (COG0440; EC 2.2.1.6): VP_RS01705 (WP_005459526.1, 164 aa)
  2 pyruvate + H(+) = (2S)-2-acetolactate + CO2
- IlvC, Ketol-acid reductoisomerase (COG0059; EC 1.1.1.86): VP_RS00190 (WP_005455226.1, 494 aa)
  (1) (2R)-2,3-dihydroxy-3-methylbutanoate + NADP(+) = (2S)-2-acetolactate + NADPH + H(+). (2) (2R,3R)-2,3-dihydroxy-3-methylpentanoate + NADP(+) = (S)-2-ethyl-2-hydroxy-3-oxobutanoate + NADPH + H(+)
- IlvD, Dihydroxyacid dehydratase (COG0129; EC 4.2.1.9): VP_RS00325 (WP_005478701.1, 598 aa), VP_RS15180 (WP_005481171.1, 613 aa)
  (2R)-2,3-dihydroxy-3-methylbutanoate = 3-methyl-2-oxobutanoate + H2O
- LeuA, Isopropylmalate synthase (COG0119; EC 2.3.3.13): VP_RS01670 (WP_005459507.1, 515 aa), VP_RS18155 (WP_005483384.1, 300 aa), VP_RS20580 (WP_005477267.1, 300 aa)
  3-methyl-2-oxobutanoate + acetyl-CoA + H2O = (2S)-2-isopropylmalate + CoA + H(+)
- LeuC, 3-isopropylmalate dehydratase large subunit (COG0065; EC 4.2.1.33): VP_RS01660 (WP_005480559.1, 471 aa)
  (2R,3S)-3-isopropylmalate = (2S)-2-isopropylmalate
- LeuD, 3-isopropylmalate dehydratase small subunit (COG0066; EC 4.2.1.33): VP_RS01655 (WP_005480538.1, 200 aa)
  (2R,3S)-3-isopropylmalate = (2S)-2-isopropylmalate
- IlvE, Branched-chain amino acid aminotransferase (COG0115; EC 2.6.1.42): VP_RS09970 (WP_005453968.1, 272 aa), VP_RS15175 (WP_005457316.1, 312 aa)
  L-leucine + 2-oxoglutarate = 4-methyl-2-oxopentanoate + L-glutamate
- AspB, Alanine aminotransferase (COG0436; EC 2.6.1.2): VP_RS04520 (WP_005456922.1, 404 aa)
  L-alanine + 2-oxoglutarate = pyruvate + L-glutamate
- TyrB, Aromatic amino acid transferase (COG1448; EC 2.6.1.57): VP_RS09230 (WP_005483272.1, 396 aa), VP_RS19660 (WP_005460937.1, 395 aa)
  an aromatic L-alpha-amino acid + 2-oxoglutarate = an aromatic oxo-acid + L-glutamate

Pathway or system: Isoleucine, leucine, valine biosynthesis.
